DTTP biosynthesis in Geomicrobium halophilum

Class: Pyrimidine metabolism. Proteins placed by automatic annotation (unreviewed entries).

Member: thymidylate synthase (EC 2.1.1.45). Genes: thyA (HNR44_002199, A0A841PSQ4)
  dUMP + (6R)-5,10-methylene-5,6,7,8-tetrahydrofolate = 7,8-dihydrofolate + dTMP [RHEA:12104]
